Pantothenate and CoA biosynthesis in unclassified Clostridiales 2 (metagenomic species pangenome msp_1235)
Subsystem of Gut microbiome atlas model msp_1235, a genome-scale metabolic model of unclassified Clostridiales 2 (metagenomic species pangenome msp_1235). It holds 7 reactions.
The model file names no subsystems; reactions are grouped by the subsystem or pathway that their identifiers have in BiGG, VMH, KEGG or MetaCyc, so a group may be only a fragment of its pathway.

reaction | equation | compartment | EC | gene rule | PMID
rxn00898: 2,3-Dihydroxy-3-methylbutanoate hydro-lyase | 2,3-Dihydroxy-isovalerate → H2O + 3-Methyl-2-oxobutanoate | cytosol | 4.2.1.9 | - | -
rxn01790: (R)-Pantoate:NADP+ 2-oxidoreductase | NADPH + H+ + 2-Dehydropantoate → NADP + Pantoate | cytosol | 1.1.1.169 | - | -
rxn02341: N-[(R)-4'-Phosphopantothenoyl]-L-cysteine carboxy-lyase | H+ + (R)-4'-Phosphopantothenoyl-L-cysteine → CO2 + Phosphopantetheine | cytosol | 4.1.1.36 | - | -
rxn02175: ATP:pantetheine-4'-phosphate adenylyltransferase | ATP + Phosphopantetheine ⇌ PPi + Dephospho-CoA | cytosol | 2.7.7.3 | - | -
rxn00100: ATP:dephospho-CoA 3'-phosphotransferase | ATP + Dephospho-CoA → ADP + CoA | cytosol | 2.7.1.24 | - | -
rxn06023: CoA:apo-[acyl-carrier-protein] pantetheinephosphotransferase | CoA + apo-ACP → Adenosine 3-5-bisphosphate + ACP | cytosol | 2.7.8.7 | - | -
rxn12510: ATP:pantothenate 4'-phosphotransferase | ATP + PAN → ADP + 4-phosphopantothenate | cytosol | 2.7.1.33 | - | -